Organism: Frisingicoccus caecimuris. Proteins placed by automatic annotation (unreviewed entries).

Sub-pathway: D-glyceraldehyde 3-phosphate and glycerone phosphate from D-glucose
Step 2 of 4: glucose-6-phosphate isomerase (EC 5.3.1.9). Genes: pgi (EV212_10631, A0A4R2LM25)
  alpha-D-glucose 6-phosphate = beta-D-fructose 6-phosphate [RHEA:11816]
Step 3 of 4: 6-phosphofructokinase (EC 2.7.1.11). Genes: pfkA (EV212_11030, A0A4R2LGH9), pfkA (EV212_102302, A0A4R2LPX3), pfkA (EV212_10813, A0A4R2LW31)
  beta-D-fructose 6-phosphate + ATP = beta-D-fructose 1,6-bisphosphate + ADP + H(+) [RHEA:16109]

Sub-pathway: D-glyceraldehyde 3-phosphate from glycerone phosphate
Step 1 of 1: triose-phosphate isomerase (EC 5.3.1.1). Genes: tpiA (EV212_101136, A0A4R2LE46)
  D-glyceraldehyde 3-phosphate = dihydroxyacetone phosphate [RHEA:18585]

Sub-pathway: pyruvate from D-glyceraldehyde 3-phosphate
Step 2 of 5: phosphoglycerate kinase (EC 2.7.2.3). Genes: pgk (EV212_101137, A0A4R2M048)
  (2R)-3-phosphoglycerate + ATP = (2R)-3-phospho-glyceroyl phosphate + ADP [RHEA:14801]
Step 3 of 5: phosphoglycerate mutase (2,3-diphosphoglycerate-dependent) (EC 5.4.2.11); phosphoglycerate mutase (2,3-diphosphoglycerate-independent) (EC 5.4.2.12). Genes: gpmI (EV212_101133, A0A4R2LD32)
  (2R)-2-phosphoglycerate = (2R)-3-phosphoglycerate [RHEA:15901]
Step 4 of 5: phosphopyruvate hydratase (EC 4.2.1.11). Genes: eno (EV212_10538, A0A4R2LHY1)
  (2R)-2-phosphoglycerate = phosphoenolpyruvate + H2O [RHEA:10164]
Step 5 of 5: pyruvate kinase (EC 2.7.1.40). Genes: EV212_12127 (A0A4R2LFY6), EV212_101400 (A0A4R2LLM2)
  pyruvate + ATP = phosphoenolpyruvate + ADP + H(+) [RHEA:18157]

Pathway: glycolysis (carbohydrate degradation) in Frisingicoccus caecimuris.
